Anaplerotic Reactions in Sebaldella termitidis ATCC 33386
Subsystem of EMBL GEMs Sebaldella termitidis ATCC 33386, a genome-scale metabolic model of Sebaldella termitidis ATCC 33386. It holds 4 reactions and 4 genes.
The model file names no subsystems; reactions are grouped by the subsystem or pathway that their identifiers have in BiGG, VMH, KEGG or MetaCyc, so a group may be only a fragment of its pathway.

- L-Malate + NAD+ → CO2 + NADH + Pyruvate in the cytosol. Malic enzyme (NAD) (EC 1.1.1.39), encoded by WP_012861406.1.
- L-Malate + NADP+ → CO2 + NADPH + Pyruvate in the cytosol. Malic enzyme (NADP) (EC 1.1.1.40), encoded by WP_012861406.1.
- H2O + Diphosphate → H+ + 2 Phosphate in the cytosol. Inorganic diphosphatase (EC 3.6.1.1), encoded by WP_012861396.1 or WP_012861655.1 or WP_012862131.1.
- H2O + Inorganic triphosphate → H+ + Phosphate + Diphosphate in the cytosol. Inorganic triphosphatase (EC 3.6.1.25), encoded by WP_012861655.1 or WP_012862131.1.